Organism: Calidithermus terrae. Proteins placed by automatic annotation (unreviewed entries).

Sub-pathway: L-seryl-tRNA(Sec) from L-serine and tRNA(Sec)
Step 1 of 1: serine--tRNA ligase (EC 6.1.1.11). Genes: serS (Mterra_01555, A0A399EPT5)
  tRNA(Ser) + L-serine + ATP = L-seryl-tRNA(Ser) + AMP + diphosphate + H(+) [RHEA:12292]
  tRNA(Sec) + L-serine + ATP = L-seryl-tRNA(Sec) + AMP + diphosphate + H(+) [RHEA:42580]

Pathway: selenocysteinyl-tRNA(Sec) biosynthesis (aminoacyl-trna biosynthesis) in Calidithermus terrae.
